Organism: Grosmannia clavigera kw1407. Proteins placed by automatic annotation (unreviewed entries).

Other members. Genes: CMQ_6730 (F0X6U8), CMQ_2686 (F0XG61)

Pathway: oxidative phosphorylation (energy metabolism) in Grosmannia clavigera kw1407.
